L-threonine degradation via oxydo-reductase pathway in Leucobacter komagatae

Class: Amino-acid degradation. Proteins placed by automatic annotation (unreviewed entries).

Sub-pathway: glycine from L-threonine
Step 2 of 2: glycine C-acetyltransferase (EC 2.3.1.29). Genes: kbl (SD72_08820, A0A0D0HY42), kbl (FB468_1671, A0A542Y6B5)
  glycine + acetyl-CoA = (2S)-2-amino-3-oxobutanoate + CoA [RHEA:20736]
